Organism: Flaviaesturariibacter aridisoli. Proteins placed by automatic annotation (unreviewed entries).

Sub-pathway: L-threonine from L-aspartate
Step 1 of 5: aspartate kinase (EC 2.7.2.4). Genes: E0486_15730 (A0A4R4DXI5), E0486_14455 (A0A4R4E140)
  L-aspartate + ATP = 4-phospho-L-aspartate + ADP [RHEA:23776]
Step 1 of 5: aspartate kinase (EC 2.7.2.4); homoserine dehydrogenase (EC 1.1.1.3). Genes: thrA (E0486_14090, A0A4R4E180)
  L-aspartate + ATP = 4-phospho-L-aspartate + ADP [RHEA:23776]
  L-homoserine + NAD(+) = L-aspartate 4-semialdehyde + NADH + H(+) [RHEA:15757]
  L-homoserine + NADP(+) = L-aspartate 4-semialdehyde + NADPH + H(+) [RHEA:15761]
Step 2 of 5: aspartate-semialdehyde dehydrogenase (EC 1.2.1.11). Genes: asd (E0486_08460, A0A4R4E075)
  L-aspartate 4-semialdehyde + phosphate + NADP(+) = 4-phospho-L-aspartate + NADPH + H(+) [RHEA:24284]
Step 4 of 5: homoserine kinase (EC 2.7.1.39). Genes: thrB (E0486_14085, A0A4R4DW61)
  L-homoserine + ATP = O-phospho-L-homoserine + ADP + H(+) [RHEA:13985]
Step 5 of 5: threonine synthase (EC 4.2.3.1). Genes: E0486_16635 (A0A4R4DW00)
  O-phospho-L-homoserine + H2O = L-threonine + phosphate [RHEA:10840]

Pathway: L-threonine biosynthesis (amino-acid biosynthesis) in Flaviaesturariibacter aridisoli.
